Pag.A19G001246.1.v3.1
Organism: Populus alba x Populus glandulosa

Ligands in cell-cell communication lists:
Pag.B12G001249.1.v3.1: listed by PlantPhoneDB; from orthologs